Clusters of the STRING functional association network
Organism: Mesocricetus auratus

Mixed, incl. Peptidase A22B, signal peptide peptidase, and Choline-phosphate cytidylyltransferase activity: Prrg4, Zbtb48, Stk11ip, Irf6, Sppl2c, Sppl2b, Clmp
Mixed, incl. Glycosyltransferase family 6, and Domain of unknown function with conserved HDNR motif: Tex36, Tex37, Tex22, Glt6d1, 4930402F06Rik, Stpg3
Mixed, incl. PhoX homologous domain, present in p47phox and p40phox., and AVL9/DENND6 domain: Bzw2, LOC101824396, Ctxn1, Bves, Pcp4, Clba1, Bzw1, Snx13, Dennd6b, Jcad, Cdkl4, Ankrd10, Palm, Snx22, Cdkl3, Cdkl2, Snx14, Pxk, Avl9, Nckap5l, Snx25, Nbea, Dennd11, Dennd6a, Snx21, Dnaaf1, Snx24, Tspan13, Ankmy2, 1700088E04Rik, LOC101838290, Ppp1r1b, Cdkl1, Snx11, Arpp21
Mixed, incl. AVL9/DENND6 domain, and PhoX homologous domain, present in p47phox and p40phox.: Bzw2, LOC101824396, Bzw1, Snx13, Dennd6b, Palm, Snx22, Snx14, Pxk, Avl9, Nbea, Dennd11, Dennd6a, Snx21, Snx24, Tspan13, Ankmy2, LOC101838290, Snx11
PhoX homologous domain, present in p47phox and p40phox., and BZW1/2, W2 domain: Bzw2, LOC101824396, Bzw1, Snx13, Palm, Snx22, Snx14, Pxk, Snx21, Snx24, Tspan13, Ankmy2, LOC101838290, Snx11
BZW1/2, W2 domain, and PXA domain: Bzw2, Bzw1, Snx13, Snx14, Tspan13, Ankmy2
Mixed, incl. Sorting nexin-10/11, and Sorting nexin SNX20/SNX21: LOC101824396, Snx22, Snx21, Snx24, Snx11
MAP3K, PH domain, and Parallel fiber: Map3k15, Traf4, Ern2, Map3k6, Map3k5, Dab2ip
AVL9/DENND6 domain, and Neurobeachin-like, DUF1088: Dennd6b, Avl9, Nbea, Dennd11, Dennd6a
Mixed, incl. Cyclin-dependent protein kinase activity, and Aftiphilin-like: Ctxn1, Bves, Pcp4, Clba1, Jcad, Cdkl4, Ankrd10, Cdkl3, Cdkl2, Nckap5l, Snx25, Dnaaf1, 1700088E04Rik, Ppp1r1b, Cdkl1, Arpp21
Mixed, incl. Nck-associated protein 5-like, and Popeye protein: Bves, Jcad, Ankrd10, Cdkl3, Cdkl2, Nckap5l, Snx25
Mixed, incl. Aftiphilin-like, and Cortexin: Ctxn1, Clba1, Cdkl4, Dnaaf1, 1700088E04Rik, Cdkl1
Mixed, incl. LRRFIP family, and Intron Large complex component GCFC2-like: Cdc42se1, Tmc4, Disp2, Lrrfip1, Smim11a, Tbata, Smim19, Lrrfip2, Paxbp1, Prss16, Gcfc2, Flii
Mixed, incl. Intron Large complex component GCFC2-like, and Peptidase S28: Tmc4, Disp2, Smim11a, Tbata, Paxbp1, Prss16
LRRFIP family, and CDC42 small effector protein: Cdc42se1, Lrrfip1, Lrrfip2, Gcfc2, Flii
Mixed, incl. GSG1-like, and Cellularization cleavage furrow: Vwc2, Klhdc8a, Nrn1, Syndig1, Gsg1l, Gsg1, CUNH7orf72, Thsd7a, Shisa3, Tmem71, Togaram1, Prrt1, Shisa6, Klhdc8b
GSG1-like, and Neuritin family: Vwc2, Nrn1, Gsg1l, Gsg1, Prrt1
Mixed, incl. Cellularization cleavage furrow, and Spondin-like TSP1 domain: Klhdc8a, CUNH7orf72, Thsd7a, Tmem71, Togaram1, Klhdc8b
Mixed, incl. N-terminal protein amino acid acetylation, and Acetyltransferase (GNAT) domain: LOC101836185, LOC101829882, Tmem131, Naa35, Wdr11, Tmem131-2, Tmem74, Tmem229b, Olfr15, Naa25, Naa30, Hypk, LOC101829072, Naa60, Smim13, Naa40, Erich6, Naa50, Aspdh, Naa80, Tmem131l, Tsga10ip, Naa20, Naa15, Gm16286, Naa10, Naa38, LOC101837324, ENSMAUP00000024424, Nat8f5, Erich1, LOC101835612
N-terminal protein amino acid acetylation, and Peptidyl-lysine N6-acetylation: LOC101829882, Naa35, Wdr11, Olfr15, Naa25, Naa30, Hypk, LOC101829072, Naa60, Smim13, Naa40, Naa50, Aspdh, Naa80, Tsga10ip, Naa20, Naa15, Gm16286, Naa10, Naa38, LOC101837324, ENSMAUP00000024424, Nat8f5, LOC101835612
N-terminal protein amino acid acetylation: Olfr15, Naa25, Hypk, Naa60, Smim13, Naa50, Naa20, Naa15, Gm16286, Naa10, ENSMAUP00000024424
NatA complex: Hypk, Naa50, Naa15, Gm16286, Naa10, ENSMAUP00000024424
Protein deubiquitination involved in ubiquitin-dependent protein catabolic process, and Calcium binding and coiled-coil domain (CALCOCO1) like: ENSMAUP00000000511, Tnip3, Tnip1, Otud7b, Tnfaip3
NatC complex, and Peptidyl-lysine N6-acetylation: LOC101829882, Naa35, Naa30, Naa38, LOC101837324
Mixed, incl. Transmembrane protein 131-like, and FAM194 protein: LOC101836185, Tmem131, Tmem131-2, Tmem229b, Erich6, Tmem131l, Erich1
Mixed, incl. Structural constituent of eye lens, and Peripherin/rom-1: Cryba4, Crybb1, Gpm6a, ENSMAUP00000001676, Tmem213, Crygs, Prph2, Grifin, CUNHXorf40B, Fam171a1, Afap1l2, Cryba2, Cryba1, Crygc, Brinp3, Amelx, Bfsp1, Rom1, Bpifa2, Mfap3l, Crybb2, Tmem86a, LOC101834973, Brinp2, Nxph3, Cryaa, 1700067K01Rik, Cryab, Mtfr1, Tafa3, Cilp, Crtac1, Nkx2-3, Cryga, Crygd, Chad, Rnf10, Bfsp2, Nxph2, Hspb6, LOC101837683, LOC101837862
Mixed, incl. Structural constituent of eye lens, and Peripherin/rom-1: Cryba4, Crybb1, Gpm6a, ENSMAUP00000001676, Crygs, Prph2, Grifin, CUNHXorf40B, Fam171a1, Cryba2, Cryba1, Crygc, Brinp3, Amelx, Bfsp1, Rom1, Bpifa2, Mfap3l, Crybb2, Tmem86a, LOC101834973, Brinp2, Cryaa, Cryab, Mtfr1, Tafa3, Crtac1, Nkx2-3, Cryga, Crygd, Chad, Rnf10, Bfsp2, Nxph2, Hspb6, LOC101837683, LOC101837862
Structural constituent of eye lens, and Peripherin/rom-1: Cryba4, Crybb1, Gpm6a, Crygs, Prph2, Grifin, CUNHXorf40B, Cryba2, Cryba1, Crygc, Brinp3, Amelx, Bfsp1, Rom1, Bpifa2, Crybb2, LOC101834973, Cryaa, Cryab, Mtfr1, Cryga, Crygd, Chad, Rnf10, Bfsp2, Hspb6, LOC101837683, LOC101837862
Structural constituent of eye lens: Crybb1, Crygs, Cryba2, Cryba1, Bfsp1, Crybb2, Cryaa, Cryab, Bfsp2, Hspb6, LOC101837862
Eye lens protein, and Alpha crystallin A chain, N terminal: Crygs, Cryba1, Crybb2, Cryaa, Cryab, Hspb6
Mixed, incl. Peripherin/rom-1, and Beta/gamma crystallins: Prph2, CUNHXorf40B, Crygc, Amelx, Rom1, Bpifa2, LOC101834973, Mtfr1, Cryga, Crygd, Chad
Mixed, incl. Peripherin/rom-1, and Hydroxyapatite binding: Prph2, Amelx, Rom1, Bpifa2, Mtfr1, Chad
Mixed, incl. YhhN family, and TAFA family: Mfap3l, Tmem86a, Tafa3, Nkx2-3, Nxph2
Mixed, incl. Cartilage intermediate layer protein 1/2, and Neurexophilin: Tmem213, Afap1l2, Nxph3, 1700067K01Rik, Cilp
Gap junction channel activity: Gjd2, Gjb5, Gjd4, Gje1, Gja8, Gja4, Gja1, Gja3, Pbxip1, Gjb6, Gjb1, Gjc3, Panx1-2, Gjb3, Gja5, Gja6, Gjb4, Gjc2, Gja10, Gjb2, Gjc1, Panx2
Connexin: Gjd2, Gjb5, Gjd4, Gje1, Gja8, Gja4, Gja1, Gja3, Gjb6, Gjb1, Gjb3, Gja5, Gja6, Gjb4, Gjc2, Gjb2, Gjc1
Connexin, conserved site: Gjd2, Gja4, Gja1, Gja3, Gjb6, Gjb1, Gjb3, Gja5, Gja6, Gjc2, Gjb2, Gjc1
Gap junction channel activity involved in cell communication by electrical coupling, and Transmission across Electrical Synapses: Gjd2, Gja4, Gja1, Gja5, Gja6, Gjc2, Gjc1
Mixed, incl. L6 membrane, and Lipoprotein lipase activity: 4931406C07Rik, Smco4, LOC101823887, Gpa33, Abhd15, Tm4sf5, Tm4sf20, Liph
Mitogen-activated protein (MAP) kinase kinase kinase kinase: Map4k3, Map4k2, Map3k11, Map4k1, Map4k5
